Clusters of the STRING functional association network
Organism: Cicer arietinum

Mixed, incl. Protein LONGIFOLIA 1/2, and Myosin-binding protein: LOC101498980, LOC101511926, LOC101507355, LOC101508644, LOC105853028
Mixed, incl. Protein TRM32-like, and Calmodulin binding protein PICBP-like: LOC101509220, LOC101495820, LOC101491171, LOC101501312, LOC101495944, LOC101502538
Mixed, incl. Regulation of endoplasmic reticulum unfolded protein response, and Protein WVD2-like 5/6: LOC101502221, LOC101497535, NAC41, LOC101494834, LOC101506579, LOC101511185, LOC101499957
Pectinesterase, Asp active site: LOC101513537, LOC101511853, LOC101511633, LOC101501763, LOC101509504
Mixed, incl. Protein SIEVE ELEMENT OCCLUSION, and Uncharacterized protein At4g18490-like: LOC101488457, LOC101507132, LOC101501119, LOC101492853, LOC101513043, LOC101515669, LOC101500031, LOC101497401, LOC101510587, LOC101512913, LOC101512775, LOC101493939
Mixed, incl. Calmodulin binding protein PICBP-like, and Nuclear membrane organization: LOC101488457, LOC101507132, LOC101515669, LOC101500031, LOC101497401, LOC101493939
Mostly uncharacterized, incl. BURP domain-containing protein, and Transcription factor, TCP: LOC101514816, LOC101495044, LOC101506032, LOC101496139, LOC101502930, LOC101504008, LOC101505842, LOC101489710, LOC101506837, LOC101510039, LOC101499999, LOC101491047, LOC101493000, LOC101512958, LOC101496453, LOC101501841, LOC101510186, LOC101499544, LOC101488383, LOC101492826, LOC101495108, LOC101493407, LOC101503457, LOC101497708, LOC101503098, LOC101498717, LOC101494951, LOC113787671, LOC113788030
Mostly uncharacterized, incl. AT4G37440-like, and Transcription factor, TCP: LOC101514816, LOC101495044, LOC101506032, LOC101505842, LOC101506837, LOC101510039, LOC101499999, LOC101512958, LOC101496453, LOC101510186, LOC101488383, LOC101493407, LOC101503457, LOC101497708, LOC101498717, LOC101494951, LOC113787671
Mixed, incl. AT4G37440-like, and KIX domain: LOC101506032, LOC101505842, LOC101506837, LOC101510039, LOC101499999, LOC101510186, LOC101493407, LOC101503457, LOC101494951, LOC113787671
Mixed, incl. Ninja family, and CYC/TB1, R domain: LOC101505842, LOC101506837, LOC101510039, LOC101499999, LOC101503457
Mixed, incl. Chitinase-like, and Growth-regulating factor: LOC101514816, LOC101495044, LOC101512958, LOC101496453, LOC101488383
Mixed, incl. BURP domain-containing protein, and Protein XRI1: LOC101496139, LOC101502930, LOC101504008, LOC101489710, LOC101491047, LOC101493000, LOC101501841, LOC101499544, LOC101492826, LOC101495108, LOC101503098, LOC113788030
Mixed, incl. Filament-like plant protein, and BURP domain-containing protein: LOC101502930, LOC101491047, LOC101501841, LOC101499544, LOC101495108
Mostly uncharacterized, incl. Uncharacterized protein At4g18490-like, and SCAR/WAVE family: LOC101511805, LOC101509698, LOC101515515, LOC101507063, LOC101512398, LOC101489937, LOC101512845, LOC101496664, LOC101506441, LOC101501617, LOC101510085, LOC101494313, LOC101498108, LOC101505821, LOC101491080, LOC101495282, LOC101495637, LOC101508864, LOC101495222, LOC101497163, LOC101514340, LOC101499467, LOC113784932
Mostly uncharacterized, incl. Uncharacterized protein At4g18490-like, and SCAR/WAVE family: LOC101511805, LOC101512398, LOC101489937, LOC101512845, LOC101496664, LOC101506441, LOC101501617, LOC101510085, LOC101498108, LOC101505821, LOC101495282, LOC101495637, LOC101508864, LOC101495222, LOC101497163, LOC101514340, LOC101499467, LOC113784932
Mixed, incl. WIYLD domain, and Protein of unknown function DUF1666: LOC101511805, LOC101512398, LOC101489937, LOC101506441, LOC101505821, LOC101495282, LOC101508864, LOC101497163, LOC101499467, LOC113784932
Mixed, incl. WIYLD domain, and Protein of unknown function, DUF573: LOC101511805, LOC101512398, LOC101489937, LOC101506441, LOC101508864
Mixed, incl. Uncharacterized protein At4g18490-like, and SCAR/WAVE family: LOC101512845, LOC101496664, LOC101501617, LOC101510085, LOC101495637, LOC101495222
Mostly uncharacterized, incl. SRC2/BAP, C2 domain, and Domain of unknown function DUF4378: LOC101493666, LOC101508378, LOC101507542, LOC101498129, LOC101508406, LOC101506492, LOC101505507, LOC101513998, LOC101505003, LOC101514448, LOC101488962, LOC101496099, LOC101497301, LOC101511897, LOC101508501, LOC101497132, LOC101513433, LOC101510437, LOC101511503, LOC101512916, LOC101515417, LOC101509068, LOC101494047, LOC101497651, LOC101510071
Mixed, incl. SRC2/BAP, C2 domain, and WPP domain-associated protein: LOC101493666, LOC101508378, LOC101498129, LOC101508406, LOC101488962, LOC101497301, LOC101511897, LOC101508501, LOC101510437, LOC101511503, LOC101512916, LOC101515417, LOC101494047
Mixed, incl. Transcription factor SAC51-like, and Protein PHYTOCHROME KINASE SUBSTRATE: LOC101493666, LOC101508378, LOC101498129, LOC101508501, LOC101510437, LOC101511503
Mixed, incl. WPP domain-associated protein, and Protein TRM32-like: LOC101508406, LOC101497301, LOC101511897, LOC101512916, LOC101515417
Mostly uncharacterized, incl. Uncharacterized protein At4g38062-like, and Protein WVD2-like 5/6: LOC101507542, LOC101506492, LOC101505507, LOC101513998, LOC101505003, LOC101514448, LOC101496099, LOC101497132, LOC101513433, LOC101509068, LOC101497651, LOC101510071
Mixed, incl. Basic helix-loop-helix leucine zipper transcription factor, and DUF761-associated sequence motif: LOC101507542, LOC101505507, LOC101513998, LOC101513433, LOC101509068, LOC101510071
Mixed, incl. Fasciclin-like arabinogalactan protein, group A, and Regulation of amine transport: LOC101507055, LOC101513260, LOC101491371, LOC101490948, LOC101507211, LOC101507843, LOC101508158, LOC101507529, LOC101510297, LOC101510090, LOC101500045, LOC101509372, LOC101511747, LOC101497512, LOC101510257, LOC101497405, LOC101506286, LOC101501579, LOC113785825
Mixed, incl. Fasciclin-like arabinogalactan protein, group A, and Regulation of amine transport: LOC101507055, LOC101513260, LOC101491371, LOC101507211, LOC101507843, LOC101510297, LOC101510090, LOC101511747, LOC101497512, LOC101510257, LOC101497405, LOC101506286, LOC113785825
Mixed, incl. Regulation of amine transport, and GPI-anchored protein At5g19230-like: LOC101507055, LOC101513260, LOC101510090, LOC101497512, LOC101497405
Mixed, incl. Fasciclin-like arabinogalactan protein, group A, and Transcription corepressor activity: LOC101491371, LOC101507211, LOC101510297, LOC101510257, LOC101506286
Mixed, incl. Ribosomal L18 of archaea, bacteria, mitoch. and chloroplast, and Ribosomal protein S21 superfamily: LOC101499293, LOC101515372, LOC101497592, LOC101507058, LOC101496443, LOC101489849, LOC101497440, LOC101490096, LOC101496249, LOC101494532, LOC101510324, LOC101494345, LOC101488262, LOC101513680, LOC101494150
Mostly uncharacterized, incl. Protein NDR1-like, and Protein WVD2-like 5/6: LOC101515051, LOC101506502, LOC101489626, LOC101514913, LOC101494693, LOC101496976, LOC101495472, LOC101492904, LOC101489327, LOC101491915, LOC101505503, LOC101509801, LOC101515651, LOC101510363, LOC101492134, LOC101498914, LOC101498694
Mixed, incl. GPI-anchored protein At5g19230-like, and Small domain found in the jumonji family of transcription factors: LOC101506502, LOC101496976, LOC101495472, LOC101492904, LOC101505503, LOC101498694
Mixed, incl. Protein WVD2-like 5/6, and Response to calcium ion: LOC101514913, LOC101494693, LOC101509801, LOC101515651, LOC101510363
Mixed, incl. Small ribosomal subunit rRNA binding, and 30S ribosomal protein: LOC101499293, LOC101497592, LOC101496443, LOC101489849, LOC101490096, LOC101496249, LOC101494532, LOC101494345, LOC101488262, LOC101513680
Mixed, incl. Neprosin activation peptide, and Floral organ morphogenesis: LOC101515146, LOC101514945, LOC101494832, LOC101501634, LOC101493681, LOC101502304, LOC101491519, LOC101499960, LOC101504788, LOC101489828, LOC101501914, LOC101498615, LOC101488427, LOC101495573, LOC101515539, LOC101504786, LOC101498253, LOC101505693, LOC101503443, LOC101511854, LOC113785462, LOC101510443, LOC101502719, LOC101497215, LOC113785505
Mostly uncharacterized, incl. Floral organ morphogenesis, and Coiled-coil domain-containing protein SCD2-like: LOC101515146, LOC101514945, LOC101494832, LOC101501634, LOC101502304, LOC101491519, LOC101499960, LOC101504788, LOC101489828, LOC101501914, LOC101498615, LOC101515539, LOC101504786, LOC101498253, LOC101505693, LOC101511854, LOC101510443, LOC101502719, LOC101497215, LOC113785505
Mostly uncharacterized, incl. Carpel morphogenesis, and Specification of floral organ identity: LOC101515146, LOC101514945, LOC101501634, LOC101502304, LOC101499960, LOC101504788, LOC101489828, LOC101515539, LOC101498253, LOC101505693, LOC101511854, LOC101502719, LOC113785505
Mixed, incl. Preprophase band, and Bromo adjacent homology domain: LOC101515146, LOC101514945, LOC101501634, LOC101502304, LOC101489828, LOC101498253, LOC101502719, LOC113785505
Mixed, incl. 30S ribosomal protein, and Plastid translation: LOC101497592, LOC101496443, LOC101490096, LOC101494345, LOC101513680
Mixed, incl. Carpel morphogenesis, and Specification of floral organ identity: LOC101499960, LOC101504788, LOC101515539, LOC101505693, LOC101511854
Mixed, incl. Coiled-coil domain-containing protein SCD2-like, and QWRF family: LOC101494832, LOC101491519, LOC101501914, LOC101498615, LOC101504786, LOC101497215
